Organism: Volvox carteri
Source: VcarteriCyc enzyme list, placed on PMN pathways by enzyme name (computationally predicted pathway/genome database)

Steps:
1. ATP + UTP + L-glutamine + H2O => 2 H+ + ADP + phosphate + CTP + L-glutamate (EC 6.3.4.2)
   enzyme: CTP synthetase, encoded by Vocar.0062s0021
2. 2 H2O + CTP => 2 H+ + 2 phosphate + CMP (EC 3.6.1.5)
   no enzyme is linked to this step in the database
3. 2 H2O + UTP => 2 H+ + 2 phosphate + UMP (EC 3.6.1.5)
   no enzyme is linked to this step in the database

Genes (1): Vocar.0062s0021

The pathway described above is: UTP and CTP dephosphorylation II

Identifier: PWY-7177
Synonyms: pyrimidine nucleotides dephosphorylation
Pathway class: UTP and CTP Dephosphorylation
Evidence in the reference record: computational

Summary (from the reference record of this pathway):
The key enzyme of this pathway is apyrase (EC 3.6.1.5, apyrase). Apyrases are active against both di- and triphosphate nucleotides (NDPs and NTPs) and hydrolyze NTPs to nucleotide monophosphates (NMPs) in two distinct successive phosphate-releasing steps, with NDPs as intermediates. They are widely distributed in eukaryotic cells from yeast [PMID 10409709] to mammals [PMID 9556635], but similar enzymes have also been reported in bacteria [PMID 15576788]. They differ from ATPases, which specifically hydrolyze ATP, by hydrolyzing both ATP and ADP (although the relative rates of ATP and ADP hydrolysis differ depending on the species) [PMID 8611638]. Apyrases can be divided into ecto-apyrases, in which the catalytic domain is outside the cell [PMID 7721538], and endo-apyrases, with the catalytic site inside the cell [PMID 8611638]. Ecto-apyrases participate in neurotransmission, blood platelet aggregation, and pressure regulation. Endo-apyrases are involved in protein glycosylation and sugar level control and in regulation of membrane integrity. Apyrases are well studied in lower [PMID 8703025, 10409709, 12686557] and higher eukaryotes [PMID 9364474, 11985621, 15122917, 16752921], and less so in plants [PMID 8579614, 17434987]. They appear to be absent from bacteria and archaea. Apyrases are involved in many functions, and the pathway may be utilized in different capacities depending on specific cases. One case that has been studied involves protein and lipid glycosylation within the Golgi apparatus. NDP-sugars are synthesized in the cytosol and translocated into the Golgi lumen via specific membrane carriers. After transfer of sugar residues to proteins and lipids by galactosyltransferases, the resulting NDPs is likely hydrolyzed by the apyrases to NMPs. In this way, the NDPs, which are highly inhibitory to galactosyltransferases, do not accumulate in the lumen of the Golgi apparatus. The NMPs then exit the Golgi lumen by exchange with new cytosolic NDP-sugars via an anti-porter [PMID 9204706, 10409709].
